One subsystem of ecModel_batch_improved (Yeast-Species-GEMs, ec_Zygosaccharomyces_rouxii_GEM), a genome-scale metabolic model of Zygosaccharomyces rouxii: 572 reactions and 23 genes (part 1 of 5).

reaction | equation | compartment | EC | gene rule | PMID
aldehyde dehydrogenase (2-methylbutanol, NADP) | 2-methylbutanal + H+ + NADPH => 2-methylbutanol + NADP(+) | cytoplasm | 1.1.1.-, 1.1.1.2 | ZYRO0G10318g or ZYRO0F10032g | -
aldehyde dehydrogenase (acetaldehyde, NADP) | acetaldehyde + H2O + NADP(+) => acetate + 2 H+ + NADPH | cytoplasm | 1.2.1.4 | C5DSI8_ZYGRC or C5DTH7_ZYGRC | -
aldehyde dehydrogenase (indole-3-acetaldehyde, NADP) | H2O + indol-3-ylacetaldehyde + NADP(+) => 2 H+ + indole-3-acetate + NADPH | cytoplasm | 1.2.1.4 | C5DSI8_ZYGRC or C5DTH7_ZYGRC | -
glycerol dehydrogenase (NADP-dependent) | glycerol + NADP(+) => glycerone + H+ + NADPH | cytoplasm | 1.1.1.156 | ZYRO0F10032g | -
dihydroxyacetone kinase | ATP + glycerone => ADP + dihydroxyacetone phosphate + H+ | cytoplasm | 2.7.1.28, 2.7.1.29 | C5DS74_ZYGRC | -
aldehyde dehydrogenase (2-phenylethanol, NADP) | H+ + NADPH + phenylacetaldehyde => 2-phenylethanol + NADP(+) | cytoplasm | 1.1.1.2 | ZYRO0G10318g | -
aldehyde dehydrogenase (acetylaldehyde, NAD) | acetaldehyde + H2O + NAD => acetate + 2 H+ + NADH | mitochondrion | 1.2.1.5 | C5DSI8_ZYGRC or C5DTH7_ZYGRC | -
aldehyde dehydrogenase (acetylaldehyde, NADP) | acetaldehyde + H2O + NADP(+) => acetate + 2 H+ + NADPH | mitochondrion | 1.2.1.5 | C5DSI8_ZYGRC or C5DTH7_ZYGRC | -
aldehyde dehydrogenase (indole-3-acetaldehyde, NAD) | H2O + indol-3-ylacetaldehyde + NAD => 2 H+ + indole-3-acetate + NADH | mitochondrion | 1.2.1.5 | C5DSI8_ZYGRC or C5DTH7_ZYGRC | -
aldehyde dehydrogenase (indole-3-acetaldehyde, NADP) | H2O + indol-3-ylacetaldehyde + NADP(+) => 2 H+ + indole-3-acetate + NADPH | mitochondrion | 1.2.1.5 | C5DSI8_ZYGRC or C5DTH7_ZYGRC | -
aldehyde dehydrogenase (isoamyl alcohol, NADP) | 3-methylbutanal + H+ + NADPH => isoamylol + NADP(+) | cytoplasm | 1.1.1.2 | ZYRO0G10318g | -
aldehyde dehydrogenase (isobutyl alcohol, NADP) | H+ + isobutyraldehyde + NADPH => isobutanol + NADP(+) | cytoplasm | 1.1.1.2 | ZYRO0G10318g | -
Aminobutyraldehyde dehydrogenase | 4-aminobutanal + H2O + NAD => gamma-aminobutyrate + 2 H+ + NADH | mitochondrion | 1.2.1.5 | C5DSI8_ZYGRC or C5DTH7_ZYGRC | -
glycerol-3-phosphate acyltransferase (16:0), ER membrane | palmitoyl-CoA + glycerol 3-phosphate => CoA + 1-acyl-sn-glycerol 3-phosphate (16:0) | endoplasmic reticulum membrane | 2.3.1.15, 2.3.1.42 | C5E052_ZYGRC or C5DSC3_ZYGRC | -
1-acyl-sn-glycerol-3-phosphate acyltransferase (1-16:0, 2-16:1), ER membrane | palmitoleoyl-CoA(4-) + 1-acyl-sn-glycerol 3-phosphate (16:0) => CoA + phosphatidate (1-16:0, 2-16:1) | endoplasmic reticulum membrane | 2.3.1.23, 2.3.1.51 | C5DWE7_ZYGRC | -
PA phosphatase (1-16:0, 2-16:1), ER membrane | H2O + phosphatidate (1-16:0, 2-16:1) => phosphate + diglyceride (1-16:0, 2-16:1) | endoplasmic reticulum membrane | 3.1.3.4 | C5DPZ5_ZYGRC | -
diacylglycerol acyltransferase (1-16:0, 2-16:1, 3-16:0), ER membrane | palmitoyl-CoA + diglyceride (1-16:0, 2-16:1) => CoA + triglyceride (1-16:0, 2-16:1, 3-16:0) | endoplasmic reticulum membrane | 2.3.1.20, 2.3.1.22, 2.3.1.26 | C5DVR1_ZYGRC or C5DXS1_ZYGRC | -
diacylglycerol acyltransferase (1-16:0, 2-16:1, 3-16:1), ER membrane | palmitoleoyl-CoA(4-) + diglyceride (1-16:0, 2-16:1) => CoA + triglyceride (1-16:0, 2-16:1, 3-16:1) | endoplasmic reticulum membrane | 2.3.1.20, 2.3.1.22, 2.3.1.26 | C5DVR1_ZYGRC or C5DXS1_ZYGRC | -
PE (1-16:0, 2-16:1) diacylglycerol (1-16:0, 2-16:1) acyltransferase, ER membrane (reversible) | triglyceride (1-16:0, 2-16:1, 3-16:1) + 1-acylglycerophosphoethanolamine (16:0) => diglyceride (1-16:0, 2-16:1) + phosphatidylethanolamine (1-16:0, 2-16:1) | endoplasmic reticulum membrane | 2.3.1.158 | C5DT49_ZYGRC | -
diacylglycerol acyltransferase (1-16:0, 2-16:1, 3-18:0), ER membrane | stearoyl-CoA + diglyceride (1-16:0, 2-16:1) => CoA + triglyceride (1-16:0, 2-16:1, 3-18:0) | endoplasmic reticulum membrane | 2.3.1.20, 2.3.1.22, 2.3.1.26 | C5DVR1_ZYGRC or C5DXS1_ZYGRC | -
diacylglycerol acyltransferase (1-16:0, 2-16:1, 3-18:1), ER membrane | oleoyl-CoA + diglyceride (1-16:0, 2-16:1) => CoA + triglyceride (1-16:0, 2-16:1, 3-18:1) | endoplasmic reticulum membrane | 2.3.1.20, 2.3.1.22, 2.3.1.26 | C5DVR1_ZYGRC or C5DXS1_ZYGRC | -
PE (1-16:0, 2-18:1) diacylglycerol (1-16:0, 2-16:1) acyltransferase, ER membrane (reversible) | triglyceride (1-16:0, 2-16:1, 3-18:1) + 1-acylglycerophosphoethanolamine (16:0) => diglyceride (1-16:0, 2-16:1) + phosphatidylethanolamine (1-16:0, 2-18:1) | endoplasmic reticulum membrane | 2.3.1.158 | C5DT49_ZYGRC | -
PE (1-16:0, 2-16:1) diacylglycerol (1-16:0, 2-16:1) acyltransferase, ER membrane | diglyceride (1-16:0, 2-16:1) + phosphatidylethanolamine (1-16:0, 2-16:1) => triglyceride (1-16:0, 2-16:1, 3-16:1) + 1-acylglycerophosphoethanolamine (16:0) | endoplasmic reticulum membrane | 2.3.1.158 | C5DT49_ZYGRC | -
PE (1-16:1, 2-16:1) diacylglycerol (1-16:0, 2-16:1) acyltransferase, ER membrane (reversible) | triglyceride (1-16:0, 2-16:1, 3-16:1) + 1-acylglycerophosphoethanolamine (16:1) => diglyceride (1-16:0, 2-16:1) + phosphatidylethanolamine (1-16:1, 2-16:1) | endoplasmic reticulum membrane | 2.3.1.158 | C5DT49_ZYGRC | -
PE (1-16:1, 2-16:1) diacylglycerol (1-16:0, 2-16:1) acyltransferase, ER membrane | diglyceride (1-16:0, 2-16:1) + phosphatidylethanolamine (1-16:1, 2-16:1) => triglyceride (1-16:0, 2-16:1, 3-16:1) + 1-acylglycerophosphoethanolamine (16:1) | endoplasmic reticulum membrane | 2.3.1.158 | C5DT49_ZYGRC | -
PE (1-18:0, 2-16:1) diacylglycerol (1-16:0, 2-16:1) acyltransferase, ER membrane (reversible) | triglyceride (1-16:0, 2-16:1, 3-16:1) + 1-acylglycerophosphoethanolamine (18:0) => diglyceride (1-16:0, 2-16:1) + phosphatidylethanolamine (1-18:0, 2-16:1) | endoplasmic reticulum membrane | 2.3.1.158 | C5DT49_ZYGRC | -
PE (1-18:0, 2-16:1) diacylglycerol (1-16:0, 2-16:1) acyltransferase, ER membrane | diglyceride (1-16:0, 2-16:1) + phosphatidylethanolamine (1-18:0, 2-16:1) => triglyceride (1-16:0, 2-16:1, 3-16:1) + 1-acylglycerophosphoethanolamine (18:0) | endoplasmic reticulum membrane | 2.3.1.158 | C5DT49_ZYGRC | -
PE (1-18:1, 2-16:1) diacylglycerol (1-16:0, 2-16:1) acyltransferase, ER membrane (reversible) | triglyceride (1-16:0, 2-16:1, 3-16:1) + 1-acylglycerophosphoethanolamine (18:1) => diglyceride (1-16:0, 2-16:1) + phosphatidylethanolamine (1-18:1, 2-16:1) | endoplasmic reticulum membrane | 2.3.1.158 | C5DT49_ZYGRC | -
PE (1-18:1, 2-16:1) diacylglycerol (1-16:0, 2-16:1) acyltransferase, ER membrane | diglyceride (1-16:0, 2-16:1) + phosphatidylethanolamine (1-18:1, 2-16:1) => triglyceride (1-16:0, 2-16:1, 3-16:1) + 1-acylglycerophosphoethanolamine (18:1) | endoplasmic reticulum membrane | 2.3.1.158 | C5DT49_ZYGRC | -
PC (1-16:0, 2-16:1) diacylglycerol (1-16:0, 2-16:1) acyltransferase, ER membrane (reversible) | triglyceride (1-16:0, 2-16:1, 3-16:1) + 1-acylglycerophosphocholine (16:0) => diglyceride (1-16:0, 2-16:1) + phosphatidylcholine (1-16:0, 2-16:1) | endoplasmic reticulum membrane | 2.3.1.158 | C5DT49_ZYGRC | -
PE (1-16:0, 2-18:1) diacylglycerol (1-16:0, 2-16:1) acyltransferase, ER membrane | diglyceride (1-16:0, 2-16:1) + phosphatidylethanolamine (1-16:0, 2-18:1) => triglyceride (1-16:0, 2-16:1, 3-18:1) + 1-acylglycerophosphoethanolamine (16:0) | endoplasmic reticulum membrane | 2.3.1.158 | C5DT49_ZYGRC | -
PE (1-16:1, 2-18:1) diacylglycerol (1-16:0, 2-16:1) acyltransferase, ER membrane (reversible) | triglyceride (1-16:0, 2-16:1, 3-18:1) + 1-acylglycerophosphoethanolamine (16:1) => diglyceride (1-16:0, 2-16:1) + phosphatidylethanolamine (1-16:1, 2-18:1) | endoplasmic reticulum membrane | 2.3.1.158 | C5DT49_ZYGRC | -
PE (1-16:1, 2-18:1) diacylglycerol (1-16:0, 2-16:1) acyltransferase, ER membrane | diglyceride (1-16:0, 2-16:1) + phosphatidylethanolamine (1-16:1, 2-18:1) => triglyceride (1-16:0, 2-16:1, 3-18:1) + 1-acylglycerophosphoethanolamine (16:1) | endoplasmic reticulum membrane | 2.3.1.158 | C5DT49_ZYGRC | -
PE (1-18:0, 2-18:1) diacylglycerol (1-16:0, 2-16:1) acyltransferase, ER membrane (reversible) | triglyceride (1-16:0, 2-16:1, 3-18:1) + 1-acylglycerophosphoethanolamine (18:0) => diglyceride (1-16:0, 2-16:1) + phosphatidylethanolamine (1-18:0, 2-18:1) | endoplasmic reticulum membrane | 2.3.1.158 | C5DT49_ZYGRC | -
PE (1-18:0, 2-18:1) diacylglycerol (1-16:0, 2-16:1) acyltransferase, ER membrane | diglyceride (1-16:0, 2-16:1) + phosphatidylethanolamine (1-18:0, 2-18:1) => triglyceride (1-16:0, 2-16:1, 3-18:1) + 1-acylglycerophosphoethanolamine (18:0) | endoplasmic reticulum membrane | 2.3.1.158 | C5DT49_ZYGRC | -
PE (1-18:1, 2-18:1) diacylglycerol (1-16:0, 2-16:1) acyltransferase, ER membrane (reversible) | triglyceride (1-16:0, 2-16:1, 3-18:1) + 1-acylglycerophosphoethanolamine (18:1) => diglyceride (1-16:0, 2-16:1) + phosphatidylethanolamine (1-18:1, 2-18:1) | endoplasmic reticulum membrane | 2.3.1.158 | C5DT49_ZYGRC | -
PE (1-18:1, 2-18:1) diacylglycerol (1-16:0, 2-16:1) acyltransferase, ER membrane | diglyceride (1-16:0, 2-16:1) + phosphatidylethanolamine (1-18:1, 2-18:1) => triglyceride (1-16:0, 2-16:1, 3-18:1) + 1-acylglycerophosphoethanolamine (18:1) | endoplasmic reticulum membrane | 2.3.1.158 | C5DT49_ZYGRC | -
PC (1-16:0, 2-18:1) diacylglycerol (1-16:0, 2-16:1) acyltransferase, ER membrane (reversible) | triglyceride (1-16:0, 2-16:1, 3-18:1) + 1-acylglycerophosphocholine (16:0) => diglyceride (1-16:0, 2-16:1) + phosphatidylcholine (1-16:0, 2-18:1) | endoplasmic reticulum membrane | 2.3.1.158 | C5DT49_ZYGRC | -
PC (1-16:0, 2-16:1) diacylglycerol (1-16:0, 2-16:1) acyltransferase, ER membrane | diglyceride (1-16:0, 2-16:1) + phosphatidylcholine (1-16:0, 2-16:1) => triglyceride (1-16:0, 2-16:1, 3-16:1) + 1-acylglycerophosphocholine (16:0) | endoplasmic reticulum membrane | 2.3.1.158 | C5DT49_ZYGRC | -
PC (1-16:1, 2-16:1) diacylglycerol (1-16:0, 2-16:1) acyltransferase, ER membrane (reversible) | triglyceride (1-16:0, 2-16:1, 3-16:1) + 1-acylglycerophosphocholine (16:1) => diglyceride (1-16:0, 2-16:1) + phosphatidylcholine (1-16:1, 2-16:1) | endoplasmic reticulum membrane | 2.3.1.158 | C5DT49_ZYGRC | -
PC (1-16:1, 2-16:1) diacylglycerol (1-16:0, 2-16:1) acyltransferase, ER membrane | diglyceride (1-16:0, 2-16:1) + phosphatidylcholine (1-16:1, 2-16:1) => triglyceride (1-16:0, 2-16:1, 3-16:1) + 1-acylglycerophosphocholine (16:1) | endoplasmic reticulum membrane | 2.3.1.158 | C5DT49_ZYGRC | -
PC (1-18:0, 2-16:1) diacylglycerol (1-16:0, 2-16:1) acyltransferase, ER membrane (reversible) | triglyceride (1-16:0, 2-16:1, 3-16:1) + 1-acylglycerophosphocholine (18:0) => diglyceride (1-16:0, 2-16:1) + phosphatidylcholine (1-18:0, 2-16:1) | endoplasmic reticulum membrane | 2.3.1.158 | C5DT49_ZYGRC | -
PC (1-18:0, 2-16:1) diacylglycerol (1-16:0, 2-16:1) acyltransferase, ER membrane | diglyceride (1-16:0, 2-16:1) + phosphatidylcholine (1-18:0, 2-16:1) => triglyceride (1-16:0, 2-16:1, 3-16:1) + 1-acylglycerophosphocholine (18:0) | endoplasmic reticulum membrane | 2.3.1.158 | C5DT49_ZYGRC | -
PC (1-18:1, 2-16:1) diacylglycerol (1-16:0, 2-16:1) acyltransferase, ER membrane (reversible) | triglyceride (1-16:0, 2-16:1, 3-16:1) + 1-acylglycerophosphocholine (18:1) => diglyceride (1-16:0, 2-16:1) + phosphatidylcholine (1-18:1, 2-16:1) | endoplasmic reticulum membrane | 2.3.1.158 | C5DT49_ZYGRC | -
PC (1-18:1, 2-16:1) diacylglycerol (1-16:0, 2-16:1) acyltransferase, ER membrane | diglyceride (1-16:0, 2-16:1) + phosphatidylcholine (1-18:1, 2-16:1) => triglyceride (1-16:0, 2-16:1, 3-16:1) + 1-acylglycerophosphocholine (18:1) | endoplasmic reticulum membrane | 2.3.1.158 | C5DT49_ZYGRC | -
PC (1-18:1, 2-18:1) diacylglycerol (1-16:0, 2-16:1) acyltransferase, ER membrane (reversible) | triglyceride (1-16:0, 2-16:1, 3-18:1) + 1-acylglycerophosphocholine (18:1) => diglyceride (1-16:0, 2-16:1) + phosphatidylcholine (1-18:1, 2-18:1) | endoplasmic reticulum membrane | 2.3.1.158 | C5DT49_ZYGRC | -
PC (1-16:0, 2-18:1) diacylglycerol (1-16:0, 2-16:1) acyltransferase, ER membrane | diglyceride (1-16:0, 2-16:1) + phosphatidylcholine (1-16:0, 2-18:1) => triglyceride (1-16:0, 2-16:1, 3-18:1) + 1-acylglycerophosphocholine (16:0) | endoplasmic reticulum membrane | 2.3.1.158 | C5DT49_ZYGRC | -
PC (1-16:1, 2-18:1) diacylglycerol (1-16:0, 2-16:1) acyltransferase, ER membrane (reversible) | triglyceride (1-16:0, 2-16:1, 3-18:1) + 1-acylglycerophosphocholine (16:1) => diglyceride (1-16:0, 2-16:1) + phosphatidylcholine (1-16:1, 2-18:1) | endoplasmic reticulum membrane | 2.3.1.158 | C5DT49_ZYGRC | -
PC (1-16:1, 2-18:1) diacylglycerol (1-16:0, 2-16:1) acyltransferase, ER membrane | diglyceride (1-16:0, 2-16:1) + phosphatidylcholine (1-16:1, 2-18:1) => triglyceride (1-16:0, 2-16:1, 3-18:1) + 1-acylglycerophosphocholine (16:1) | endoplasmic reticulum membrane | 2.3.1.158 | C5DT49_ZYGRC | -
PC (1-18:0, 2-18:1) diacylglycerol (1-16:0, 2-16:1) acyltransferase, ER membrane (reversible) | triglyceride (1-16:0, 2-16:1, 3-18:1) + 1-acylglycerophosphocholine (18:0) => diglyceride (1-16:0, 2-16:1) + phosphatidylcholine (1-18:0, 2-18:1) | endoplasmic reticulum membrane | 2.3.1.158 | C5DT49_ZYGRC | -
PC (1-18:0, 2-18:1) diacylglycerol (1-16:0, 2-16:1) acyltransferase, ER membrane | diglyceride (1-16:0, 2-16:1) + phosphatidylcholine (1-18:0, 2-18:1) => triglyceride (1-16:0, 2-16:1, 3-18:1) + 1-acylglycerophosphocholine (18:0) | endoplasmic reticulum membrane | 2.3.1.158 | C5DT49_ZYGRC | -
PC (1-18:0, 2-16:1) diacylglycerol (1-16:1, 2-16:1) acyltransferase, ER membrane (reversible) | triglyceride (1-16:1, 2-16:1, 3-16:1) + 1-acylglycerophosphocholine (18:0) => diglyceride (1-16:1, 2-16:1) + phosphatidylcholine (1-18:0, 2-16:1) | endoplasmic reticulum membrane | 2.3.1.158 | C5DT49_ZYGRC | -
diacylglycerol acyltransferase (1-16:1, 2-16:1, 3-16:0), ER membrane | palmitoyl-CoA + diglyceride (1-16:1, 2-16:1) => CoA + triglyceride (1-16:1, 2-16:1, 3-16:0) | endoplasmic reticulum membrane | 2.3.1.20, 2.3.1.22, 2.3.1.26 | C5DVR1_ZYGRC or C5DXS1_ZYGRC | -
diacylglycerol acyltransferase (1-16:1, 2-16:1, 3-16:1), ER membrane | palmitoleoyl-CoA(4-) + diglyceride (1-16:1, 2-16:1) => CoA + triglyceride (1-16:1, 2-16:1, 3-16:1) | endoplasmic reticulum membrane | 2.3.1.20, 2.3.1.22, 2.3.1.26 | C5DVR1_ZYGRC or C5DXS1_ZYGRC | -
PE (1-16:0, 2-16:1) diacylglycerol (1-16:1, 2-16:1) acyltransferase, ER membrane (reversible) | triglyceride (1-16:1, 2-16:1, 3-16:1) + 1-acylglycerophosphoethanolamine (16:0) => diglyceride (1-16:1, 2-16:1) + phosphatidylethanolamine (1-16:0, 2-16:1) | endoplasmic reticulum membrane | 2.3.1.158 | C5DT49_ZYGRC | -
diacylglycerol acyltransferase (1-16:1, 2-16:1, 3-18:0), ER membrane | stearoyl-CoA + diglyceride (1-16:1, 2-16:1) => CoA + triglyceride (1-16:1, 2-16:1, 3-18:0) | endoplasmic reticulum membrane | 2.3.1.20, 2.3.1.22, 2.3.1.26 | C5DVR1_ZYGRC or C5DXS1_ZYGRC | -
diacylglycerol acyltransferase (1-16:1, 2-16:1, 3-18:1), ER membrane | oleoyl-CoA + diglyceride (1-16:1, 2-16:1) => CoA + triglyceride (1-16:1, 2-16:1, 3-18:1) | endoplasmic reticulum membrane | 2.3.1.20, 2.3.1.22, 2.3.1.26 | C5DVR1_ZYGRC or C5DXS1_ZYGRC | -
PE (1-16:0, 2-18:1) diacylglycerol (1-16:1, 2-16:1) acyltransferase, ER membrane (reversible) | triglyceride (1-16:1, 2-16:1, 3-18:1) + 1-acylglycerophosphoethanolamine (16:0) => diglyceride (1-16:1, 2-16:1) + phosphatidylethanolamine (1-16:0, 2-18:1) | endoplasmic reticulum membrane | 2.3.1.158 | C5DT49_ZYGRC | -
PE (1-16:0, 2-16:1) diacylglycerol (1-16:1, 2-16:1) acyltransferase, ER membrane | diglyceride (1-16:1, 2-16:1) + phosphatidylethanolamine (1-16:0, 2-16:1) => triglyceride (1-16:1, 2-16:1, 3-16:1) + 1-acylglycerophosphoethanolamine (16:0) | endoplasmic reticulum membrane | 2.3.1.158 | C5DT49_ZYGRC | -
PE (1-16:1, 2-16:1) diacylglycerol (1-16:1, 2-16:1) acyltransferase, ER membrane (reversible) | triglyceride (1-16:1, 2-16:1, 3-16:1) + 1-acylglycerophosphoethanolamine (16:1) => diglyceride (1-16:1, 2-16:1) + phosphatidylethanolamine (1-16:1, 2-16:1) | endoplasmic reticulum membrane | 2.3.1.158 | C5DT49_ZYGRC | -
PE (1-16:1, 2-16:1) diacylglycerol (1-16:1, 2-16:1) acyltransferase, ER membrane | diglyceride (1-16:1, 2-16:1) + phosphatidylethanolamine (1-16:1, 2-16:1) => triglyceride (1-16:1, 2-16:1, 3-16:1) + 1-acylglycerophosphoethanolamine (16:1) | endoplasmic reticulum membrane | 2.3.1.158 | C5DT49_ZYGRC | -
PE (1-18:0, 2-16:1) diacylglycerol (1-16:1, 2-16:1) acyltransferase, ER membrane (reversible) | triglyceride (1-16:1, 2-16:1, 3-16:1) + 1-acylglycerophosphoethanolamine (18:0) => diglyceride (1-16:1, 2-16:1) + phosphatidylethanolamine (1-18:0, 2-16:1) | endoplasmic reticulum membrane | 2.3.1.158 | C5DT49_ZYGRC | -
PE (1-18:0, 2-16:1) diacylglycerol (1-16:1, 2-16:1) acyltransferase, ER membrane | diglyceride (1-16:1, 2-16:1) + phosphatidylethanolamine (1-18:0, 2-16:1) => triglyceride (1-16:1, 2-16:1, 3-16:1) + 1-acylglycerophosphoethanolamine (18:0) | endoplasmic reticulum membrane | 2.3.1.158 | C5DT49_ZYGRC | -
PE (1-18:1, 2-16:1) diacylglycerol (1-16:1, 2-16:1) acyltransferase, ER membrane (reversible) | triglyceride (1-16:1, 2-16:1, 3-16:1) + 1-acylglycerophosphoethanolamine (18:1) => diglyceride (1-16:1, 2-16:1) + phosphatidylethanolamine (1-18:1, 2-16:1) | endoplasmic reticulum membrane | 2.3.1.158 | C5DT49_ZYGRC | -
PE (1-18:1, 2-16:1) diacylglycerol (1-16:1, 2-16:1) acyltransferase, ER membrane | diglyceride (1-16:1, 2-16:1) + phosphatidylethanolamine (1-18:1, 2-16:1) => triglyceride (1-16:1, 2-16:1, 3-16:1) + 1-acylglycerophosphoethanolamine (18:1) | endoplasmic reticulum membrane | 2.3.1.158 | C5DT49_ZYGRC | -
PC (1-16:0, 2-16:1) diacylglycerol (1-16:1, 2-16:1) acyltransferase, ER membrane (reversible) | triglyceride (1-16:1, 2-16:1, 3-16:1) + 1-acylglycerophosphocholine (16:0) => diglyceride (1-16:1, 2-16:1) + phosphatidylcholine (1-16:0, 2-16:1) | endoplasmic reticulum membrane | 2.3.1.158 | C5DT49_ZYGRC | -
PE (1-16:0, 2-18:1) diacylglycerol (1-16:1, 2-16:1) acyltransferase, ER membrane | diglyceride (1-16:1, 2-16:1) + phosphatidylethanolamine (1-16:0, 2-18:1) => triglyceride (1-16:1, 2-16:1, 3-18:1) + 1-acylglycerophosphoethanolamine (16:0) | endoplasmic reticulum membrane | 2.3.1.158 | C5DT49_ZYGRC | -
PE (1-16:1, 2-18:1) diacylglycerol (1-16:1, 2-16:1) acyltransferase, ER membrane (reversible) | triglyceride (1-16:1, 2-16:1, 3-18:1) + 1-acylglycerophosphoethanolamine (16:1) => diglyceride (1-16:1, 2-16:1) + phosphatidylethanolamine (1-16:1, 2-18:1) | endoplasmic reticulum membrane | 2.3.1.158 | C5DT49_ZYGRC | -
PE (1-16:1, 2-18:1) diacylglycerol (1-16:1, 2-16:1) acyltransferase, ER membrane | diglyceride (1-16:1, 2-16:1) + phosphatidylethanolamine (1-16:1, 2-18:1) => triglyceride (1-16:1, 2-16:1, 3-18:1) + 1-acylglycerophosphoethanolamine (16:1) | endoplasmic reticulum membrane | 2.3.1.158 | C5DT49_ZYGRC | -
PE (1-18:0, 2-18:1) diacylglycerol (1-16:1, 2-16:1) acyltransferase, ER membrane (reversible) | triglyceride (1-16:1, 2-16:1, 3-18:1) + 1-acylglycerophosphoethanolamine (18:0) => diglyceride (1-16:1, 2-16:1) + phosphatidylethanolamine (1-18:0, 2-18:1) | endoplasmic reticulum membrane | 2.3.1.158 | C5DT49_ZYGRC | -
PE (1-18:0, 2-18:1) diacylglycerol (1-16:1, 2-16:1) acyltransferase, ER membrane | diglyceride (1-16:1, 2-16:1) + phosphatidylethanolamine (1-18:0, 2-18:1) => triglyceride (1-16:1, 2-16:1, 3-18:1) + 1-acylglycerophosphoethanolamine (18:0) | endoplasmic reticulum membrane | 2.3.1.158 | C5DT49_ZYGRC | -
PE (1-18:1, 2-18:1) diacylglycerol (1-16:1, 2-16:1) acyltransferase, ER membrane (reversible) | triglyceride (1-16:1, 2-16:1, 3-18:1) + 1-acylglycerophosphoethanolamine (18:1) => diglyceride (1-16:1, 2-16:1) + phosphatidylethanolamine (1-18:1, 2-18:1) | endoplasmic reticulum membrane | 2.3.1.158 | C5DT49_ZYGRC | -
PE (1-18:1, 2-18:1) diacylglycerol (1-16:1, 2-16:1) acyltransferase, ER membrane | diglyceride (1-16:1, 2-16:1) + phosphatidylethanolamine (1-18:1, 2-18:1) => triglyceride (1-16:1, 2-16:1, 3-18:1) + 1-acylglycerophosphoethanolamine (18:1) | endoplasmic reticulum membrane | 2.3.1.158 | C5DT49_ZYGRC | -
PC (1-16:0, 2-18:1) diacylglycerol (1-16:1, 2-16:1) acyltransferase, ER membrane (reversible) | triglyceride (1-16:1, 2-16:1, 3-18:1) + 1-acylglycerophosphocholine (16:0) => diglyceride (1-16:1, 2-16:1) + phosphatidylcholine (1-16:0, 2-18:1) | endoplasmic reticulum membrane | 2.3.1.158 | C5DT49_ZYGRC | -
PC (1-16:0, 2-16:1) diacylglycerol (1-16:1, 2-16:1) acyltransferase, ER membrane | diglyceride (1-16:1, 2-16:1) + phosphatidylcholine (1-16:0, 2-16:1) => triglyceride (1-16:1, 2-16:1, 3-16:1) + 1-acylglycerophosphocholine (16:0) | endoplasmic reticulum membrane | 2.3.1.158 | C5DT49_ZYGRC | -
PC (1-16:1, 2-16:1) diacylglycerol (1-16:1, 2-16:1) acyltransferase, ER membrane (reversible) | triglyceride (1-16:1, 2-16:1, 3-16:1) + 1-acylglycerophosphocholine (16:1) => diglyceride (1-16:1, 2-16:1) + phosphatidylcholine (1-16:1, 2-16:1) | endoplasmic reticulum membrane | 2.3.1.158 | C5DT49_ZYGRC | -
PC (1-16:1, 2-16:1) diacylglycerol (1-16:1, 2-16:1) acyltransferase, ER membrane | diglyceride (1-16:1, 2-16:1) + phosphatidylcholine (1-16:1, 2-16:1) => triglyceride (1-16:1, 2-16:1, 3-16:1) + 1-acylglycerophosphocholine (16:1) | endoplasmic reticulum membrane | 2.3.1.158 | C5DT49_ZYGRC | -
PC (1-18:1, 2-16:1) diacylglycerol (1-16:1, 2-16:1) acyltransferase, ER membrane (reversible) | triglyceride (1-16:1, 2-16:1, 3-16:1) + 1-acylglycerophosphocholine (18:1) => diglyceride (1-16:1, 2-16:1) + phosphatidylcholine (1-18:1, 2-16:1) | endoplasmic reticulum membrane | 2.3.1.158 | C5DT49_ZYGRC | -
PC (1-18:0, 2-16:1) diacylglycerol (1-16:1, 2-16:1) acyltransferase, ER membrane | diglyceride (1-16:1, 2-16:1) + phosphatidylcholine (1-18:0, 2-16:1) => triglyceride (1-16:1, 2-16:1, 3-16:1) + 1-acylglycerophosphocholine (18:0) | endoplasmic reticulum membrane | 2.3.1.158 | C5DT49_ZYGRC | -
PC (1-18:0, 2-18:1) diacylglycerol (1-16:1, 2-16:1) acyltransferase, ER membrane (reversible) | triglyceride (1-16:1, 2-16:1, 3-18:1) + 1-acylglycerophosphocholine (18:0) => diglyceride (1-16:1, 2-16:1) + phosphatidylcholine (1-18:0, 2-18:1) | endoplasmic reticulum membrane | 2.3.1.158 | C5DT49_ZYGRC | -
PC (1-18:1, 2-16:1) diacylglycerol (1-16:1, 2-16:1) acyltransferase, ER membrane | diglyceride (1-16:1, 2-16:1) + phosphatidylcholine (1-18:1, 2-16:1) => triglyceride (1-16:1, 2-16:1, 3-16:1) + 1-acylglycerophosphocholine (18:1) | endoplasmic reticulum membrane | 2.3.1.158 | C5DT49_ZYGRC | -
PC (1-18:1, 2-18:1) diacylglycerol (1-16:1, 2-16:1) acyltransferase, ER membrane (reversible) | triglyceride (1-16:1, 2-16:1, 3-18:1) + 1-acylglycerophosphocholine (18:1) => diglyceride (1-16:1, 2-16:1) + phosphatidylcholine (1-18:1, 2-18:1) | endoplasmic reticulum membrane | 2.3.1.158 | C5DT49_ZYGRC | -
PC (1-16:0, 2-18:1) diacylglycerol (1-16:1, 2-16:1) acyltransferase, ER membrane | diglyceride (1-16:1, 2-16:1) + phosphatidylcholine (1-16:0, 2-18:1) => triglyceride (1-16:1, 2-16:1, 3-18:1) + 1-acylglycerophosphocholine (16:0) | endoplasmic reticulum membrane | 2.3.1.158 | C5DT49_ZYGRC | -
PC (1-16:1, 2-18:1) diacylglycerol (1-16:1, 2-16:1) acyltransferase, ER membrane (reversible) | triglyceride (1-16:1, 2-16:1, 3-18:1) + 1-acylglycerophosphocholine (16:1) => diglyceride (1-16:1, 2-16:1) + phosphatidylcholine (1-16:1, 2-18:1) | endoplasmic reticulum membrane | 2.3.1.158 | C5DT49_ZYGRC | -
PC (1-16:1, 2-18:1) diacylglycerol (1-16:1, 2-16:1) acyltransferase, ER membrane | diglyceride (1-16:1, 2-16:1) + phosphatidylcholine (1-16:1, 2-18:1) => triglyceride (1-16:1, 2-16:1, 3-18:1) + 1-acylglycerophosphocholine (16:1) | endoplasmic reticulum membrane | 2.3.1.158 | C5DT49_ZYGRC | -
PC (1-16:1, 2-16:1) diacylglycerol (1-18:0, 2-16:1) acyltransferase, ER membrane (reversible) | triglyceride (1-18:0, 2-16:1, 3-16:1) + 1-acylglycerophosphocholine (16:1) => diglyceride (1-18:0, 2-16:1) + phosphatidylcholine (1-16:1, 2-16:1) | endoplasmic reticulum membrane | 2.3.1.158 | C5DT49_ZYGRC | -
diacylglycerol acyltransferase (1-18:0, 2-16:1, 3-16:0), ER membrane | palmitoyl-CoA + diglyceride (1-18:0, 2-16:1) => CoA + triglyceride (1-18:0, 2-16:1, 3-16:0) | endoplasmic reticulum membrane | 2.3.1.20, 2.3.1.22, 2.3.1.26 | C5DVR1_ZYGRC or C5DXS1_ZYGRC | -
diacylglycerol acyltransferase (1-18:0, 2-16:1, 3-16:1), ER membrane | palmitoleoyl-CoA(4-) + diglyceride (1-18:0, 2-16:1) => CoA + triglyceride (1-18:0, 2-16:1, 3-16:1) | endoplasmic reticulum membrane | 2.3.1.20, 2.3.1.22, 2.3.1.26 | C5DVR1_ZYGRC or C5DXS1_ZYGRC | -
PE (1-16:0, 2-16:1) diacylglycerol (1-18:0, 2-16:1) acyltransferase, ER membrane (reversible) | triglyceride (1-18:0, 2-16:1, 3-16:1) + 1-acylglycerophosphoethanolamine (16:0) => diglyceride (1-18:0, 2-16:1) + phosphatidylethanolamine (1-16:0, 2-16:1) | endoplasmic reticulum membrane | 2.3.1.158 | C5DT49_ZYGRC | -
diacylglycerol acyltransferase (1-18:0, 2-16:1, 3-18:0), ER membrane | stearoyl-CoA + diglyceride (1-18:0, 2-16:1) => CoA + triglyceride (1-18:0, 2-16:1, 3-18:0) | endoplasmic reticulum membrane | 2.3.1.20, 2.3.1.22, 2.3.1.26 | C5DVR1_ZYGRC or C5DXS1_ZYGRC | -
diacylglycerol acyltransferase (1-18:0, 2-16:1, 3-18:1), ER membrane | oleoyl-CoA + diglyceride (1-18:0, 2-16:1) => CoA + triglyceride (1-18:0, 2-16:1, 3-18:1) | endoplasmic reticulum membrane | 2.3.1.20, 2.3.1.22, 2.3.1.26 | C5DVR1_ZYGRC or C5DXS1_ZYGRC | -
PE (1-16:0, 2-18:1) diacylglycerol (1-18:0, 2-16:1) acyltransferase, ER membrane (reversible) | triglyceride (1-18:0, 2-16:1, 3-18:1) + 1-acylglycerophosphoethanolamine (16:0) => diglyceride (1-18:0, 2-16:1) + phosphatidylethanolamine (1-16:0, 2-18:1) | endoplasmic reticulum membrane | 2.3.1.158 | C5DT49_ZYGRC | -
PE (1-16:0, 2-16:1) diacylglycerol (1-18:0, 2-16:1) acyltransferase, ER membrane | diglyceride (1-18:0, 2-16:1) + phosphatidylethanolamine (1-16:0, 2-16:1) => triglyceride (1-18:0, 2-16:1, 3-16:1) + 1-acylglycerophosphoethanolamine (16:0) | endoplasmic reticulum membrane | 2.3.1.158 | C5DT49_ZYGRC | -
PE (1-16:1, 2-16:1) diacylglycerol (1-18:0, 2-16:1) acyltransferase, ER membrane (reversible) | triglyceride (1-18:0, 2-16:1, 3-16:1) + 1-acylglycerophosphoethanolamine (16:1) => diglyceride (1-18:0, 2-16:1) + phosphatidylethanolamine (1-16:1, 2-16:1) | endoplasmic reticulum membrane | 2.3.1.158 | C5DT49_ZYGRC | -
PE (1-16:1, 2-16:1) diacylglycerol (1-18:0, 2-16:1) acyltransferase, ER membrane | diglyceride (1-18:0, 2-16:1) + phosphatidylethanolamine (1-16:1, 2-16:1) => triglyceride (1-18:0, 2-16:1, 3-16:1) + 1-acylglycerophosphoethanolamine (16:1) | endoplasmic reticulum membrane | 2.3.1.158 | C5DT49_ZYGRC | -
PE (1-18:0, 2-16:1) diacylglycerol (1-18:0, 2-16:1) acyltransferase, ER membrane (reversible) | triglyceride (1-18:0, 2-16:1, 3-16:1) + 1-acylglycerophosphoethanolamine (18:0) => diglyceride (1-18:0, 2-16:1) + phosphatidylethanolamine (1-18:0, 2-16:1) | endoplasmic reticulum membrane | 2.3.1.158 | C5DT49_ZYGRC | -
PE (1-18:0, 2-16:1) diacylglycerol (1-18:0, 2-16:1) acyltransferase, ER membrane | diglyceride (1-18:0, 2-16:1) + phosphatidylethanolamine (1-18:0, 2-16:1) => triglyceride (1-18:0, 2-16:1, 3-16:1) + 1-acylglycerophosphoethanolamine (18:0) | endoplasmic reticulum membrane | 2.3.1.158 | C5DT49_ZYGRC | -
PE (1-18:1, 2-16:1) diacylglycerol (1-18:0, 2-16:1) acyltransferase, ER membrane (reversible) | triglyceride (1-18:0, 2-16:1, 3-16:1) + 1-acylglycerophosphoethanolamine (18:1) => diglyceride (1-18:0, 2-16:1) + phosphatidylethanolamine (1-18:1, 2-16:1) | endoplasmic reticulum membrane | 2.3.1.158 | C5DT49_ZYGRC | -
PE (1-18:1, 2-16:1) diacylglycerol (1-18:0, 2-16:1) acyltransferase, ER membrane | diglyceride (1-18:0, 2-16:1) + phosphatidylethanolamine (1-18:1, 2-16:1) => triglyceride (1-18:0, 2-16:1, 3-16:1) + 1-acylglycerophosphoethanolamine (18:1) | endoplasmic reticulum membrane | 2.3.1.158 | C5DT49_ZYGRC | -
PC (1-16:0, 2-16:1) diacylglycerol (1-18:0, 2-16:1) acyltransferase, ER membrane (reversible) | triglyceride (1-18:0, 2-16:1, 3-16:1) + 1-acylglycerophosphocholine (16:0) => diglyceride (1-18:0, 2-16:1) + phosphatidylcholine (1-16:0, 2-16:1) | endoplasmic reticulum membrane | 2.3.1.158 | C5DT49_ZYGRC | -
PE (1-16:0, 2-18:1) diacylglycerol (1-18:0, 2-16:1) acyltransferase, ER membrane | diglyceride (1-18:0, 2-16:1) + phosphatidylethanolamine (1-16:0, 2-18:1) => triglyceride (1-18:0, 2-16:1, 3-18:1) + 1-acylglycerophosphoethanolamine (16:0) | endoplasmic reticulum membrane | 2.3.1.158 | C5DT49_ZYGRC | -
PE (1-16:1, 2-18:1) diacylglycerol (1-18:0, 2-16:1) acyltransferase, ER membrane (reversible) | triglyceride (1-18:0, 2-16:1, 3-18:1) + 1-acylglycerophosphoethanolamine (16:1) => diglyceride (1-18:0, 2-16:1) + phosphatidylethanolamine (1-16:1, 2-18:1) | endoplasmic reticulum membrane | 2.3.1.158 | C5DT49_ZYGRC | -
PE (1-16:1, 2-18:1) diacylglycerol (1-18:0, 2-16:1) acyltransferase, ER membrane | diglyceride (1-18:0, 2-16:1) + phosphatidylethanolamine (1-16:1, 2-18:1) => triglyceride (1-18:0, 2-16:1, 3-18:1) + 1-acylglycerophosphoethanolamine (16:1) | endoplasmic reticulum membrane | 2.3.1.158 | C5DT49_ZYGRC | -
PE (1-18:0, 2-18:1) diacylglycerol (1-18:0, 2-16:1) acyltransferase, ER membrane (reversible) | triglyceride (1-18:0, 2-16:1, 3-18:1) + 1-acylglycerophosphoethanolamine (18:0) => diglyceride (1-18:0, 2-16:1) + phosphatidylethanolamine (1-18:0, 2-18:1) | endoplasmic reticulum membrane | 2.3.1.158 | C5DT49_ZYGRC | -
PE (1-18:0, 2-18:1) diacylglycerol (1-18:0, 2-16:1) acyltransferase, ER membrane | diglyceride (1-18:0, 2-16:1) + phosphatidylethanolamine (1-18:0, 2-18:1) => triglyceride (1-18:0, 2-16:1, 3-18:1) + 1-acylglycerophosphoethanolamine (18:0) | endoplasmic reticulum membrane | 2.3.1.158 | C5DT49_ZYGRC | -
PE (1-18:1, 2-18:1) diacylglycerol (1-18:0, 2-16:1) acyltransferase, ER membrane (reversible) | triglyceride (1-18:0, 2-16:1, 3-18:1) + 1-acylglycerophosphoethanolamine (18:1) => diglyceride (1-18:0, 2-16:1) + phosphatidylethanolamine (1-18:1, 2-18:1) | endoplasmic reticulum membrane | 2.3.1.158 | C5DT49_ZYGRC | -
PE (1-18:1, 2-18:1) diacylglycerol (1-18:0, 2-16:1) acyltransferase, ER membrane | diglyceride (1-18:0, 2-16:1) + phosphatidylethanolamine (1-18:1, 2-18:1) => triglyceride (1-18:0, 2-16:1, 3-18:1) + 1-acylglycerophosphoethanolamine (18:1) | endoplasmic reticulum membrane | 2.3.1.158 | C5DT49_ZYGRC | -
PC (1-16:0, 2-18:1) diacylglycerol (1-18:0, 2-16:1) acyltransferase, ER membrane (reversible) | triglyceride (1-18:0, 2-16:1, 3-18:1) + 1-acylglycerophosphocholine (16:0) => diglyceride (1-18:0, 2-16:1) + phosphatidylcholine (1-16:0, 2-18:1) | endoplasmic reticulum membrane | 2.3.1.158 | C5DT49_ZYGRC | -
PC (1-16:0, 2-16:1) diacylglycerol (1-18:0, 2-16:1) acyltransferase, ER membrane | diglyceride (1-18:0, 2-16:1) + phosphatidylcholine (1-16:0, 2-16:1) => triglyceride (1-18:0, 2-16:1, 3-16:1) + 1-acylglycerophosphocholine (16:0) | endoplasmic reticulum membrane | 2.3.1.158 | C5DT49_ZYGRC | -

Subsystem: Glycerolipid metabolism